Urea cycle

Organism: Canis familiaris
Source: Reactome R-CFA-70635; GO: urea cycle (GO:0000050)

Inferred computationally, by protein orthology, from the curated human pathway; names of forms and residue numbers follow that pathway's proteins.

Parent pathway: Amino acid and derivative metabolism

Steps, following the curated links (steps without a link are placed after those that make their inputs):

Step 1. glutamate + acetyl CoA => N-acetyl glutamate + CoA
Reaction: Ac-CoA + L-Glu => CoA + NAcGlu
Takes place in: mitochondrial matrix
Catalysed by: NAGS(19-534) dimer, L-glutamate N-acetyltransferase activity, acting on acetyl-CoA as donor (EC 2.3.1.1)
Activated by: L-Arg
Where:
  Ac-CoA = acetyl-CoA(4-)
  L-Glu = L-glutamate(1-)
  CoA = coenzyme A(4-)
  NAcGlu = N-acetyl-L-glutamic acid
  NAGS(19-534) dimer = complex of 2 NAGS(19-534)
  L-Arg = L-argininium(1+)
References, PMID: 15050968, 12459178
Leads to: step 2

Step 2. 2 ATP + NH4+ + HCO3- => 2 ADP + orthophosphate + carbamoyl phosphate
Reaction: HCO3- + 2 ATP + NH4+ => 2 ADP + Pi + CAP
Takes place in: mitochondrial matrix
Catalysed by: CPS1, carbamoyl-phosphate synthase (ammonia) activity (EC 6.3.4.16)
Activated by: NAcGlu
Where:
  HCO3- = hydrogencarbonate
  CAP = carbamoyl phosphate(2-)
References, PMID: 7028477, 2865132, 5471650, 26592762, 20800523, 23649895, 33317798, 36356370, 19754428, 6249820, 6223815
Follows, from another pathway: conversion of 3-ureidopropionate to beta-alanine (in Pyrimidine catabolism)
Leads to: step 4

Step 3. OTC precursor is targeted to the mitochondrial matrix and processed
Reaction: OTC(1-354) [cytosol] => OTC trimer [mitochondrial matrix]
Where:
  OTC trimer = complex of 3 OTC(33-354)
References, PMID: 9852088, 6372096, 10813810, 28301740
Leads to: step 4

Step 4. carbamoyl phosphate + ornithine => citrulline + orthophosphate
Reaction: L-Orn + CAP => Pi + L-Cit
Takes place in: mitochondrial matrix
Catalysed by: OTC trimer, ornithine carbamoyltransferase activity (EC 2.1.3.3)
Where:
  L-Orn = L-ornithinium(1+)
  L-Cit = L-citrulline zwitterion
References, PMID: 11237854, 6372096
Follows, from another pathway: L-glutamate + L-glutamate 5-semialdehyde => 2-oxoglutarate + L-ornithine (in Glutamate and glutamine metabolism)
Leads to: step 5

Step 5. L-citrulline(in) + L-ornithine(out) + H(+)(in) = L-citrulline(out) + L-ornithine(in) + H(+)(out)
Reaction: H+ [mitochondrial matrix] + L-Orn [cytosol] + L-Cit [mitochondrial matrix] => L-Orn [mitochondrial matrix] + L-Citrulline [cytosol] + H+ [cytosol]
Catalysed by: Mitochondrial ornithine transporters [mitochondrial inner membrane], L-ornithine transmembrane transporter activity
Where:
  L-Citrulline = L-citrulline zwitterion
  Mitochondrial ornithine transporters = any of SLC25A15, SLC25A2
References, PMID: 12948741, 12807890, 10369256
Leads to: step 4, step 6
Leads on, in another pathway, to: 2-oxoglutarate + L-ornithine => L-glutamate + L-glutamate 5-semialdehyde (in Glutamate and glutamine metabolism)

Step 6. ASS1 tetramer:NMRAL1 dimer:NADPH transforms L-Asp and L-Cit to ARSUA
Reaction: L-Asp + L-Citrulline + ATP => PPi + ARSUA + AMP
Takes place in: cytosol
Catalysed by: ASS1 tetramer:NMRAL1 dimer:NADPH, argininosuccinate synthase activity (EC 6.3.4.5)
Where:
  L-Asp = L-aspartate(1-)
  ARSUA = (N(omega)-L-arginino)succinate(1-)
  ASS1 tetramer:NMRAL1 dimer:NADPH = complex of NMRAL1 dimer:NADPH, ASS1 tetramer
  NMRAL1 dimer:NADPH = complex of 2 NMRAL1, NADPH
  ASS1 tetramer = complex of 4 ASS1
References, PMID: 19006241, 18263583, 18323623, 518841, 17496144
Follows, from another pathway: L-glutamate + oxaloacetate => 2-oxoglutarate + L-aspartate (in Aspartate and asparagine metabolism)
Leads to: step 7
Leads on, in another pathway, to: PPA1 hydrolyzes pyrophosphate to orthophosphate (in Cytosolic tRNA aminoacylation)

Step 7. argininosuccinate <=> fumarate + arginine
Reaction: ARSUA => L-Arg + FUMA
Takes place in: cytosol
Catalysed by: ASL tetramer, argininosuccinate lyase activity (EC 4.3.2.1)
Where:
  FUMA = fumarate(2-)
  ASL tetramer = complex of 4 ASL
References, PMID: 2263616, 9256435
Leads to: step 8

Step 8. arginine + H2O => ornithine + urea [ARG1]
Reaction: L-Arg + H2O => L-Orn + Urea
Takes place in: cytosol
Catalysed by: ARG1 trimer, arginase activity (EC 3.5.3.1)
Where:
  ARG1 trimer = complex of 6 Mn2+, 3 ARG1
References, PMID: 7649538, 16141327
Leads to: step 5

Step 9. arginine + H2O => ornithine + urea [ARG2]
Reaction: L-Arg + H2O => L-Orn + Urea
Takes place in: mitochondrial matrix
Catalysed by: ARG2 trimer, arginase activity (EC 3.5.3.1)
Where:
  ARG2 trimer = complex of 3 ARG2, 6 Mn2+
References, PMID: 12859189, 8898077, 9686347

Genes (10): ARG1, ARG2, ASL, ASS1, CPS1, NAGS, NMRAL1, OTC, SLC25A15, SLC25A2